Urea degradation in Beggiatoa alba B18LD

Class: Nitrogen metabolism. Proteins placed by automatic annotation (unreviewed entries).

Sub-pathway: CO(2) and NH(3) from urea (urease route)
Step 1 of 1: urease (EC 3.5.1.5). Genes: ureA (BegalDRAFT_2689, I3CIT7), ureB (BegalDRAFT_2862, I3CJA2), ureC (BegalDRAFT_2863, I3CJA3)
  urea + 2 H2O + H(+) = hydrogencarbonate + 2 NH4(+) [RHEA:20557]
